FMN biosynthesis in Aspergillus chevalieri

Class: Cofactor biosynthesis. Proteins placed by automatic annotation (unreviewed entries).

Sub-pathway: FMN from riboflavin (ATP route)
Step 1 of 1: riboflavin kinase (EC 2.7.1.26). Genes: FMN1 (ACHE_80297S, A0A7R7VX52)
  riboflavin + ATP = FMN + ADP + H(+) [RHEA:14357]
